Tricarboxylic acid cycle in Colocasia esculenta

Class: Carbohydrate metabolism. Proteins placed by automatic annotation (unreviewed entries).

Sub-pathway: succinate from succinyl-CoA (ligase route)
Step 1 of 1: succinate--CoA ligase (ADP-forming) (EC 6.2.1.5). Genes: Taro_017095 (A0A843UMN2)
  succinate + ATP + CoA = succinyl-CoA + ADP + phosphate [RHEA:17661]

Sub-pathway: fumarate from succinate (eukaryal route)
Step 1 of 1: succinate dehydrogenase (EC 1.3.5.1). Genes: Taro_016774 (A0A843UU11), Taro_044899 (A0A843WKG7), Taro_047230 (A0A843X7U7), Taro_050488 (A0A843XEA8), Taro_053857 (A0A843XMC4), Taro_055091 (A0A843XSA9)
  a quinone + succinate = fumarate + a quinol [RHEA:40523]

Not placed at a step:
Other members. Genes: Taro_045999 (A0A843WXY2), Taro_056575 (A0A843XX29)
